One subsystem of 1987584.7 (emmamglass/ProbioticsAndWomensHealth), a genome-scale metabolic model of Shewanella carassii: 10 reactions and 13 genes.
The model file names no subsystems; reactions are grouped by the subsystem or pathway that their identifiers have in BiGG, VMH, KEGG or MetaCyc, so a group may be only a fragment of its pathway.
Gene identifiers with a prefix, such as bxe:Bxe_A0172, appear to be sequence matches in KEGG and can belong to other species.

1. D-Glyceraldehyde:Nad+ Oxidoreductase, EC 1.2.1.3
   H2O + NAD + D-Glyceraldehyde => NADH + 2 H+ + Glycerate  (cytosol)
   Genes: bxe:Bxe_A0172

2. Triacylglycerol acylhydrolase, EC 3.1.1.3
   Triglyceride + H2O <=> 1,2-Diacyl-sn-glycerol + H+ + Fatty acid  (cytosol)
   Genes: metg:HT051_13910

3. ATP:1,2-diacylglycerol 3-phosphotransferase, EC 2.7.1.107
   1,2-Diacyl-sn-glycerol + ATP <=> 1,2-diacyl-sn-glycerol 3-phosphate + ADP + H+  (cytosol)
   Genes: spc:Sputcn32_1320 or rbs:RHODOSMS8_01807 or salg:BS332_16810 or amk:AMBLS11_08580

4. Monoacylglycerol Acylhydrolase, EC 3.1.1.23, 3.1.1.79
   Glyceride + H2O <=> Carboxylic acid + H+ + Glycerol  (cytosol)
   Genes: laj:A0128_14700 or pnr:AT302_00715

5. Diacylglycerol Acylhydrolase, EC 3.1.1.3, 3.1.1.79
   H2O + 1,2-Diacyl-sn-glycerol <=> Carboxylic acid + H+ + Glyceride  (cytosol)
   Genes: metg:HT051_13910

6. ATP:glycerol 3-phosphotransferase, EC 2.7.1.30
   ATP + Glycerol <=> ADP + H+ + Glycerol-3-phosphate  (cytosol)
   Genes: salg:BS332_09405

7. Glycerol:Nad+ 2-Oxidoreductase, EC 1.1.1.6
   NAD + Glycerol <=> NADH + H+ + Glycerone  (cytosol)
   Genes: salg:BS332_14035

8. Phosphatidylglycerol:Membrane-Derived-Oligosaccharide-D-Glucose Glycerophosphotransferase, EC 2.7.8.20
   Diglucosyl-diacylglycerol + Phosphatidylglycerol <=> Glycerophosphoglycoglycerolipid + 1,2-Diacyl-sn-glycerol  (cytosol)
   Genes: bsed:DN745_03550 or cohn:KCTCHS21_57100

9. UDPglucose:1,2-diacylglycerol 3-D-glucosyltransferase, EC 2.4.1.157, 2.4.1.336
   UDP-glucose + 1,2-Diacyl-sn-glycerol <=> Glcbeta1->3acyl2Gro + UDP  (cytosol)
   Genes: rrs:RoseRS_2527

10. Diglucosyl diacylglycerol synthase, EC 2.4.1.-, 2.4.1.315
   Glcbeta1->3acyl2Gro + UDP-glucose <=> Diglucosyl-diacylglycerol + UDP  (cytosol)
   Genes: rrs:RoseRS_2527

Genes: spc:Sputcn32_1320, rbs:RHODOSMS8_01807, salg:BS332_16810, amk:AMBLS11_08580, laj:A0128_14700, pnr:AT302_00715, bsed:DN745_03550, cohn:KCTCHS21_57100, bxe:Bxe_A0172, rrs:RoseRS_2527, salg:BS332_09405, metg:HT051_13910, salg:BS332_14035

Subsystem: Glycerolipid metabolism